DNA damage response > nucleotide excision repair (NER) > global genome nucleotide excision repair (GG-NER)
Fragaria vesca, MapMan bin assignment (PLAZA 5.0)

Identifier: 14.6.1
Parent bin: DNA damage response > nucleotide excision repair (NER)
Child terms with annotated genes: DNA damage response > nucleotide excision repair (NER) > global genome nucleotide excision repair (GG-NER) > multifunctional centrin (CEN1/2) (1); DNA damage response > nucleotide excision repair (NER) > global genome nucleotide excision repair (GG-NER) > DNA repair protein (XPC) (1); DNA damage response > nucleotide excision repair (NER) > global genome nucleotide excision repair (GG-NER) > UV-damaged DNA-binding protein (UV-DDB) heterodimer (2)

DNA damage response > nucleotide excision repair (NER) > global genome nucleotide excision repair (GG-NER) > multifunctional centrin (CEN1/2) (1):
FvH4_1g15980

DNA damage response > nucleotide excision repair (NER) > global genome nucleotide excision repair (GG-NER) > DNA repair protein (XPC) (1):
- FvH4_1g28770

DNA damage response > nucleotide excision repair (NER) > global genome nucleotide excision repair (GG-NER) > UV-damaged DNA-binding protein (UV-DDB) heterodimer (2):
- FvH4_3g09700
- FvH4_3g38500
